Protein modification > phosphorylation > protein serine/threonine phosphatase superfamily > PPP Fe-Zn-dependent phosphatase families > PP2A-class  phosphatase complexes > scaffold component A
Sequoiadendron giganteum, MapMan bin assignment (PLAZA 5.0)

Identifier: 18.4.25.1.2.1
Parent bin: Protein modification > phosphorylation > protein serine/threonine phosphatase superfamily > PPP Fe-Zn-dependent phosphatase families > PP2A-class  phosphatase complexes

Genes assigned to this bin (1):
- SEGI_36261
